L-phenylalanine degradation in Amphritea balenae

Class: Amino-acid degradation. Proteins placed by automatic annotation (unreviewed entries).

Other members. Genes: fahA (EHS89_15220, A0A3P1SLQ1)
